Chorismate biosynthesis in Actinoplanes philippinensis

Class: Metabolic intermediate biosynthesis. Proteins placed by automatic annotation (unreviewed entries).

Sub-pathway: chorismate from D-erythrose 4-phosphate and phosphoenolpyruvate
Step 1 of 7: 3-deoxy-7-phosphoheptulonate synthase (EC 2.5.1.54). Genes: SAMN05421541_102451 (A0A1I2BQ91), SAMN05421541_110432 (A0A1I2ISE9)
  D-erythrose 4-phosphate + phosphoenolpyruvate + H2O = 7-phospho-2-dehydro-3-deoxy-D-arabino-heptonate + phosphate [RHEA:14717]
Step 2 of 7: 3-dehydroquinate synthase (EC 4.2.3.4). Genes: aroB (SAMN05421541_10542, A0A1I2F3K4)
  7-phospho-2-dehydro-3-deoxy-D-arabino-heptonate = 3-dehydroquinate + phosphate [RHEA:21968]
Step 3 of 7: 3-dehydroquinate dehydratase (EC 4.2.1.10). Genes: aroQ (SAMN05421541_10541, A0A1I2F2K1)
  3-dehydroquinate = 3-dehydroshikimate + H2O [RHEA:21096]
Step 5 of 7: shikimate kinase (EC 2.7.1.71). Genes: aroK (SAMN05421541_10545, A0A1I2F352)
  shikimate + ATP = 3-phosphoshikimate + ADP + H(+) [RHEA:13121]
Step 6 of 7: 3-phosphoshikimate 1-carboxyvinyltransferase (EC 2.5.1.19). Genes: aroA (SAMN05421541_102407, A0A1I2BLW6), aroA (SAMN05421541_111219, A0A1I2J6X9)
  3-phosphoshikimate + phosphoenolpyruvate = 5-O-(1-carboxyvinyl)-3-phosphoshikimate + phosphate [RHEA:21256]
Step 7 of 7: chorismate synthase (EC 4.2.3.5). Genes: aroC (SAMN05421541_10546, A0A1I2F1K5)
  5-O-(1-carboxyvinyl)-3-phosphoshikimate = chorismate + phosphate [RHEA:21020]
